One subsystem of Flavobacterium_frigidarium_S25_bc21__testmultiplegenomes.RAST.fbamodel (TheMEMOLab/SalmonMicrobialGenomeAtlas_SMGA), a genome-scale metabolic model of Flavobacterium frigidarium: 17 reactions and 28 genes.
The model file names no subsystems; reactions are grouped by the subsystem or pathway that their identifiers have in BiGG, VMH, KEGG or MetaCyc, so a group may be only a fragment of its pathway.

1. ATP oxaloacetate carboxy lyase transphosphorylatingphosphoenolpyruvate forming, EC 4.1.1.49
   ATP + Oxaloacetate => ADP + CO2 + Phosphoenolpyruvate  (cytosol_0)
   Genes: Flavobacterium_frigidarium_S25_bc21__testmultiplegenomes.RAST.CDS.1364

2. ATP pyruvate 2 O phosphotransferase, EC 2.7.1.40
   ADP + Phosphoenolpyruvate + H+ => ATP + Pyruvate  (cytosol_0)
   Genes: Flavobacterium_frigidarium_S25_bc21__testmultiplegenomes.RAST.CDS.1862

3. pyruvate thiamin diphosphate acetaldehydetransferase decarboxylating, EC 1.2.4.1, 2.2.1.6, 4.1.1.1
   Pyruvate + TPP + H+ => CO2 + 2-Hydroxyethyl-ThPP  (cytosol_0)
   Genes: (Flavobacterium_frigidarium_S25_bc21__testmultiplegenomes.RAST.CDS.3253 and Flavobacterium_frigidarium_S25_bc21__testmultiplegenomes.RAST.CDS.3254) or (Flavobacterium_frigidarium_S25_bc21__testmultiplegenomes.RAST.CDS.1179 and Flavobacterium_frigidarium_S25_bc21__testmultiplegenomes.RAST.CDS.1248)

4. 2-(alpha-Hydroxyethyl)thiamine diphosphate:lipoamide, EC 1.2.4.1
   Lipoamide + 2-Hydroxyethyl-ThPP => TPP + S-Acetyldihydrolipoamide  (cytosol_0)
   Genes: Flavobacterium_frigidarium_S25_bc21__testmultiplegenomes.RAST.CDS.1179 and Flavobacterium_frigidarium_S25_bc21__testmultiplegenomes.RAST.CDS.1248

5. acetyl-CoA:enzyme N6-(dihydrolipoyl)lysine S-acetyltransferase, EC 2.3.1.12
   CoA + S-Acetyldihydrolipoamide => Acetyl-CoA + Dihydrolipoamide  (cytosol_0)
   Genes: Flavobacterium_frigidarium_S25_bc21__testmultiplegenomes.RAST.CDS.1178

6. 2 phospho D glycerate hydro lyase phosphoenolpyruvate forming, EC 4.2.1.11
   2-Phospho-D-glycerate <=> H2O + Phosphoenolpyruvate  (cytosol_0)
   Genes: Flavobacterium_frigidarium_S25_bc21__testmultiplegenomes.RAST.CDS.1096

7. D-Glyceraldehyde-3-phosphate:NAD+ oxidoreductase(phosphorylating), EC 1.2.1.12, 1.2.1.59
   NAD + Phosphate + Glyceraldehyde3-phosphate <=> NADH + H+ + 1,3-Bisphospho-D-glycerate  (cytosol_0)
   Genes: Flavobacterium_frigidarium_S25_bc21__testmultiplegenomes.RAST.CDS.413 or Flavobacterium_frigidarium_S25_bc21__testmultiplegenomes.RAST.CDS.3358 or Flavobacterium_frigidarium_S25_bc21__testmultiplegenomes.RAST.CDS.1 or Flavobacterium_frigidarium_S25_bc21__testmultiplegenomes.RAST.CDS.984 or Flavobacterium_frigidarium_S25_bc21__testmultiplegenomes.RAST.CDS.2424

8. ATP:3-phospho-D-glycerate 1-phosphotransferase, EC 2.7.2.3
   ATP + 3-Phosphoglycerate <=> ADP + 1,3-Bisphospho-D-glycerate  (cytosol_0)
   Genes: Flavobacterium_frigidarium_S25_bc21__testmultiplegenomes.RAST.CDS.1642

9. beta-D-Glucose 6-phosphate ketol-isomerase, EC 5.3.1.9
   beta-D-Glucose 6-phosphate <=> D-fructose-6-phosphate  (cytosol_0)
   Genes: Flavobacterium_frigidarium_S25_bc21__testmultiplegenomes.RAST.CDS.1764 or Flavobacterium_frigidarium_S25_bc21__testmultiplegenomes.RAST.CDS.1853

10. D glyceraldehyde 3 phosphate aldose ketose isomerase, EC 5.3.1.1
   Glyceraldehyde3-phosphate <=> Glycerone-phosphate  (cytosol_0)
   Genes: Flavobacterium_frigidarium_S25_bc21__testmultiplegenomes.RAST.CDS.2846

11. 2-Phospho-D-glycerate 2,3-phosphomutase, EC 5.4.2.1, 5.4.2.11, 5.4.2.12
   2-Phospho-D-glycerate <=> 3-Phosphoglycerate  (cytosol_0)
   Genes: Flavobacterium_frigidarium_S25_bc21__testmultiplegenomes.RAST.CDS.2251

12. Ethanol:NAD+ oxidoreductase, EC 1.1.1.1, 1.1.1.71
   NAD + Ethanol <=> NADH + H+ + Acetaldehyde  (cytosol_0)
   Genes: Flavobacterium_frigidarium_S25_bc21__testmultiplegenomes.RAST.CDS.1263

13. Acetaldehyde:NAD+ oxidoreductase, EC 1.2.1.3, 1.2.1.5
   H2O + NAD + Acetaldehyde => NADH + Acetate + 2 H+  (cytosol_0)
   Genes: Flavobacterium_frigidarium_S25_bc21__testmultiplegenomes.RAST.CDS.541 or Flavobacterium_frigidarium_S25_bc21__testmultiplegenomes.RAST.CDS.1959

14. Acetate:CoA ligase (AMP-forming), EC 6.2.1.1
   ATP + CoA + Acetate => PPi + AMP + Acetyl-CoA + H+  (cytosol_0)
   Genes: Flavobacterium_frigidarium_S25_bc21__testmultiplegenomes.RAST.CDS.1301 or Flavobacterium_frigidarium_S25_bc21__testmultiplegenomes.RAST.CDS.3256 or Flavobacterium_frigidarium_S25_bc21__testmultiplegenomes.RAST.CDS.1302

15. Acetaldehyde:NADP+ oxidoreductase, EC 1.2.1.3, 1.2.1.4, 1.2.1.5
   H2O + NADP + Acetaldehyde => NADPH + Acetate + 2 H+  (cytosol_0)
   Genes: Flavobacterium_frigidarium_S25_bc21__testmultiplegenomes.RAST.CDS.1795 or Flavobacterium_frigidarium_S25_bc21__testmultiplegenomes.RAST.CDS.254

16. alpha-D-Glucose 1-phosphate 1,6-phosphomutase, EC 5.4.2.2, 5.4.2.5
   Glucose-1-phosphate <=> D-glucose-6-phosphate  (cytosol_0)
   Genes: Flavobacterium_frigidarium_S25_bc21__testmultiplegenomes.RAST.CDS.925

17. D glucose 1 epimerase, EC 5.1.3.3
   D-Glucose <=> beta-D-Glucose  (cytosol_0)
   Genes: Flavobacterium_frigidarium_S25_bc21__testmultiplegenomes.RAST.CDS.244

Genes: Flavobacterium_frigidarium_S25_bc21__testmultiplegenomes.RAST.CDS.1364, Flavobacterium_frigidarium_S25_bc21__testmultiplegenomes.RAST.CDS.1179, Flavobacterium_frigidarium_S25_bc21__testmultiplegenomes.RAST.CDS.1248, Flavobacterium_frigidarium_S25_bc21__testmultiplegenomes.RAST.CDS.1862, Flavobacterium_frigidarium_S25_bc21__testmultiplegenomes.RAST.CDS.413, Flavobacterium_frigidarium_S25_bc21__testmultiplegenomes.RAST.CDS.3358, Flavobacterium_frigidarium_S25_bc21__testmultiplegenomes.RAST.CDS.1, Flavobacterium_frigidarium_S25_bc21__testmultiplegenomes.RAST.CDS.984, Flavobacterium_frigidarium_S25_bc21__testmultiplegenomes.RAST.CDS.2424, Flavobacterium_frigidarium_S25_bc21__testmultiplegenomes.RAST.CDS.541, Flavobacterium_frigidarium_S25_bc21__testmultiplegenomes.RAST.CDS.1959, Flavobacterium_frigidarium_S25_bc21__testmultiplegenomes.RAST.CDS.1764, Flavobacterium_frigidarium_S25_bc21__testmultiplegenomes.RAST.CDS.1853, Flavobacterium_frigidarium_S25_bc21__testmultiplegenomes.RAST.CDS.2846, Flavobacterium_frigidarium_S25_bc21__testmultiplegenomes.RAST.CDS.1178, Flavobacterium_frigidarium_S25_bc21__testmultiplegenomes.RAST.CDS.1642, Flavobacterium_frigidarium_S25_bc21__testmultiplegenomes.RAST.CDS.2251, Flavobacterium_frigidarium_S25_bc21__testmultiplegenomes.RAST.CDS.1263, Flavobacterium_frigidarium_S25_bc21__testmultiplegenomes.RAST.CDS.3253, Flavobacterium_frigidarium_S25_bc21__testmultiplegenomes.RAST.CDS.3254, Flavobacterium_frigidarium_S25_bc21__testmultiplegenomes.RAST.CDS.1096, Flavobacterium_frigidarium_S25_bc21__testmultiplegenomes.RAST.CDS.1301, Flavobacterium_frigidarium_S25_bc21__testmultiplegenomes.RAST.CDS.3256, Flavobacterium_frigidarium_S25_bc21__testmultiplegenomes.RAST.CDS.1302, Flavobacterium_frigidarium_S25_bc21__testmultiplegenomes.RAST.CDS.1795, Flavobacterium_frigidarium_S25_bc21__testmultiplegenomes.RAST.CDS.254, Flavobacterium_frigidarium_S25_bc21__testmultiplegenomes.RAST.CDS.925, Flavobacterium_frigidarium_S25_bc21__testmultiplegenomes.RAST.CDS.244

Subsystem: Glycolysis / Gluconeogenesis